Fatty acid beta-oxidation in Mycobacterium attenuatum

Class: Lipid metabolism. Proteins placed by automatic annotation (unreviewed entries).

Member: 3-hydroxyacyl-CoA dehydrogenase (EC 1.1.1.35). Genes: fadJ (LAUMK136_04559, A0A498QD52)
  a (3S)-3-hydroxyacyl-CoA + NAD(+) = a 3-oxoacyl-CoA + NADH + H(+) [RHEA:22432]
Other members. Genes: echA8_5 (LAUMK136_05405, A0A498QEJ8)
